Phospholipid metabolism in Labedella endophytica

Class: Lipid metabolism. Proteins placed by automatic annotation (unreviewed entries).

Other members. Genes: pgsA (ELQ94_05985, A0A3S0VAY5), ELQ94_04605 (A0A433JRC6)
